A KEGG organism pathway
Organism: Maridesulfovibrio salexigens (Prokaryotes > Bacteria > Thermodesulfobacteriota > Maridesulfovibrio)
Genes are placed on KEGG's reference pathway by orthology. The organism may not use every step.

Reaction sequence 1:
(1) UDP-glucose => UDP-glucuronate. UDP-glucose + H2O + 2 NAD+ <=> UDP-glucuronate + 2 NADH + 2 H+ (R00286, EC 1.1.1.22). Catalysed by UDPglucose 6-dehydrogenase: Desal_1991.
(2) UDP-glucuronate <=> UDP-D-galacturonate (R01385, EC 5.1.3.6). Catalysed by UDP-glucuronate 4-epimerase: Desal_3834.

This pathway is Ascorbate and aldarate metabolism - Maridesulfovibrio salexigens.
KEGG pathway dsa00053
Class: Metabolism > Carbohydrate metabolism

Modules complete in this genome:
  UDP-GlcA/GalA biosynthesis, UDP-Glc => UDP-GlcA => UDP-GalA (M00999)
